Organism: Pseudobacter ginsenosidimutans. Proteins placed by automatic annotation (unreviewed entries).

Sub-pathway: (S)-dihydroorotate from bicarbonate
Step 1 of 3: carbamoyl-phosphate synthase (glutamine-hydrolyzing) (EC 6.3.5.5); glutaminase (EC 3.5.1.2). Genes: carA (EV199_5368, A0A4Q7MFR9)
  hydrogencarbonate + L-glutamine + 2 ATP + H2O = carbamoyl phosphate + L-glutamate + 2 ADP + phosphate + 2 H(+) [RHEA:18633]
  L-glutamine + H2O = L-glutamate + NH4(+) [RHEA:15889]
Step 2 of 3: aspartate carbamoyltransferase (EC 2.1.3.2). Genes: pyrB (EV199_2404, A0A4Q7N632)
  carbamoyl phosphate + L-aspartate = N-carbamoyl-L-aspartate + phosphate + H(+) [RHEA:20013]

Sub-pathway: orotate from (S)-dihydroorotate (quinone route)
Step 1 of 1: dihydroorotate dehydrogenase (quinone) (EC 1.3.5.2). Genes: pyrD (EV199_2876, A0A4Q7MQZ4)
  (S)-dihydroorotate + a quinone = orotate + a quinol [RHEA:30187]

Sub-pathway: UMP from orotate
Step 1 of 2: orotate phosphoribosyltransferase (EC 2.4.2.10). Genes: pyrE (EV199_2400, A0A4Q7N619)
  orotidine 5'-phosphate + diphosphate = orotate + 5-phospho-alpha-D-ribose 1-diphosphate [RHEA:10380]
Step 2 of 2: orotidine-5'-phosphate decarboxylase (EC 4.1.1.23). Genes: EV199_5452 (A0A4Q7MHA6)
  orotidine 5'-phosphate + H(+) = UMP + CO2 [RHEA:11596]

Pathway: UMP biosynthesis via de novo pathway (pyrimidine metabolism) in Pseudobacter ginsenosidimutans.
